A KEGG organism pathway
Organism: Carettochelys insculpta (pitted-shelled turtle) (Eukaryotes > Animals > Reptiles > Testudines)
Genes are placed on KEGG's reference pathway by orthology. The organism may not use every step.
Only part of this genome's gene assignments is listed here.

[Interactions and regulation (reference wiring, genes placed by orthology)]
ATM phosphorylates BRCA1.
BRCA1 binds BRIP1, BARD1, PALB2 and ABRAXAS1.
BRCA1 is linked to BRCA2 and SEM1 (relation type not given).
BRIP1 binds TOPBP1.
BRCA2 binds SEM1.
PALB2 binds BRCA2.
RAD50 binds MRE11.
RAD50 is linked to NBN (relation type not given).
BABAM1 binds BABAM2, BRCC3 and ABRAXAS1.
BABAM1 is linked to UIMC1 (relation type not given).
SYCP3 inhibits BRCA2.

[Genes]
PNPT1 (142010902): (RefSeq) polyribonucleotide nucleotidyltransferase 1, mitochondrial [K00962; EC 2.7.7.8]
CDK1 (142016060): (RefSeq) cyclin-dependent kinase 1 [K02087; EC 2.7.11.22, 2.7.11.23]
CDK2 (142003217): (RefSeq) cyclin-dependent kinase 2 [K02206; EC 2.7.11.22]
MCM5 (142007262): (RefSeq) DNA replication licensing factor MCM5 [K02209; EC 5.6.2.3]
MCM7 (142003603): (RefSeq) DNA replication licensing factor MCM7 [K02210; EC 5.6.2.3]
MCM4 (142008574): (RefSeq) DNA replication licensing factor MCM4 [K02212; EC 5.6.2.3]
CHEK1 (142001539): (RefSeq) serine\/threonine-protein kinase Chk1 [K02216; EC 2.7.11.1]
POLD1 (142024264): (RefSeq) DNA polymerase delta catalytic subunit isoform X1 [K02327; EC 2.7.7.7]
POLD2 (142004189): DNA polymerase delta subunit 2 [K02328]
MCM2 (142018977): (RefSeq) DNA replication licensing factor MCM2 [K02540; EC 5.6.2.3]
MCM3 (142010618): (RefSeq) DNA replication licensing factor MCM3 [K02541; EC 5.6.2.3]
MCM6 (142016814): (RefSeq) DNA replication licensing factor MCM6 [K02542; EC 5.6.2.3]
RAD1 (142013227): (RefSeq) cell cycle checkpoint protein RAD1 [K02830; EC 3.1.11.2]
SSBP1 (142007232): single-strand DNA-binding protein [K03111]
TOP3A (142021462): (RefSeq) DNA topoisomerase 3-alpha [K03165; EC 5.6.2.1]
TOP3B (142022668): (RefSeq) DNA topoisomerase 3-beta-1 isoform X1 [K03165; EC 5.6.2.1]
POLD3 (142001314): DNA polymerase delta subunit 3 [K03504]
POLD4 (142014038): DNA polymerase delta subunit 4 [K03505]
TP53 (142005728): tumor protein p53 [K04451]
RAD51 (142015369): DNA repair protein RAD51 [K04482]
ATM (142008067): (RefSeq) serine-protein kinase ATM isoform X1 [K04728; EC 2.7.11.1]
ATR (142018486): (RefSeq) serine\/threonine-protein kinase ATR [K06640; EC 2.7.11.1]
CHEK2 (142022581): (RefSeq) serine\/threonine-protein kinase Chk2 isoform X1 [K06641; EC 2.7.11.1]
RAD17 (142013682): cell cycle checkpoint protein [K06662]
RPA1 (142023019): replication factor A1 [K07466]
MLH1 (142009720): DNA mismatch repair protein MLH1 [K08734]
MSH6 (142011113): DNA mismatch repair protein MSH6 [K08737]
BRCA2 (142004696): breast cancer 2 susceptibility protein [K08775]
MUS81 (142018875): crossover junction endonuclease MUS81 [K08991; EC 3.1.22.-]
SLX4 (142021502): structure-specific endonuclease subunit SLX4 (BTB/POZ domain-containing protein 12) [K10484]
UBE2N (142022235): ubiquitin-conjugating enzyme E2 N [K10580; EC 2.3.2.23]
HERC2 (142012164): E3 ubiquitin-protein ligase HERC2 isoform X1 [K10595; EC 2.3.2.26]
BRCA1 (142002888): breast cancer type 1 susceptibility protein [K10605; EC 2.3.2.27]
RAD18 (142019069): (RefSeq) E3 ubiquitin-protein ligase RAD18 isoform X1 [K10627; EC 2.3.2.27]
BARD1 (142016735): BRCA1-associated RING domain protein 1 [K10683]
UBE2V2 (142009333): ubiquitin-conjugating enzyme E2 variant [K10704]
UBE2V1 (142022136): ubiquitin-conjugating enzyme E2 variant [K10704]
TOPBP1 (142009750): topoisomerase (DNA) II binding protein 1 [K10728]
RECQL4 (142008393): (RefSeq) ATP-dependent DNA helicase Q4 [K10730; EC 5.6.2.4]
RPA3 (142007981): replication factor A3 [K10740]
DNA2 (142015786): (RefSeq) DNA replication ATP-dependent helicase\/nuclease DNA2 [K10742; EC 5.6.2.3, 3.1.-.-]
LIG1 (142025199): (RefSeq) DNA ligase 1 isoform X1 [K10747; EC 6.5.1.1, 6.5.1.6, 6.5.1.7]
MRE11 (142007561): double-strand break repair protein MRE11 [K10865]
RAD50 (142021009): DNA repair protein RAD50 [K10866; EC 3.6.-.-]
NBN (142009230): nibrin [K10867]
RAD51B (142014533): RAD51-like protein 1 [K10869]
RAD51C (142023219): RAD51-like protein 2 [K10870]
RAD51D (142023013): RAD51-like protein 3 [K10871]
RAD54L (142018043): DNA repair and recombination protein RAD54 and RAD54-like protein [K10875; EC 5.6.2.-]
RAD54B (142008494): DNA repair and recombination protein RAD54B [K10877; EC 5.6.2.-]
XRCC2 (142008126): DNA-repair protein XRCC2 [K10879]
XRCC3 (142014221): DNA-repair protein XRCC3 [K10880]
SEM1 (142008885): 26 proteasome complex subunit DSS1 [K10881]
EME1 (142023634): structure-specific endonuclease subunit EME1 [K10882; EC 3.1.22.-]
PALB2 (142021934): partner and localizer of BRCA2 [K10897]
WRN (142012867): (RefSeq) bifunctional 3'-5' exonuclease\/ATP-dependent helicase WRN isoform X1 [K10900; EC 5.6.2.4]
BLM (142019805): (RefSeq) recQ-like DNA helicase BLM isoform X1 [K10901; EC 5.6.2.4]
RECQL5 (142023552): (RefSeq) ATP-dependent DNA helicase Q5 isoform X1 [K10902; EC 5.6.2.4]
HUS1 (142009665): HUS1 checkpoint protein [K10903]
ATRIP (142018967): ATR interacting protein [K10905]
RMI1 (142013587): RecQ-mediated genome instability protein 1 [K10990]
RAD9A (142014860): (RefSeq) cell cycle checkpoint control protein RAD9A [K10994; EC 3.1.11.2]
RTEL1 (142022060): (RefSeq) regulator of telomere elongation helicase 1 [K11136; EC 5.6.2.3]
H2AZ1 (142012764): histone H2A.Z isoform X1 [K11251]
MACROH2A2 (142016095): core histone macro-H2A.2 [K11251]
142024287: histone H2A type 2-C-like [K11251]
PDS5B (142008975): sister chromatid cohesion protein PDS5 [K11267]
PDS5A (142012454): sister chromatid cohesion protein PDS5 [K11267]
H1-0 (142007283): histone H1.0 [K11275]
142021771: histone H1-like [K11275]
BRCC3 (142020029): BRCA1/BRCA2-containing complex subunit 3 [K11864; EC 3.4.19.-]
BABAM2 (142010275): BRCA1-A complex subunit BRE [K12173]
PIF1 (142017758): (RefSeq) ATP-dependent DNA helicase PIF1 [K15255; EC 5.6.2.3]
GEN1 (142010583): holliday junction resolvase GEN1/YEN1 [K15338; EC 3.1.-.-]
BRIP1 (142023246): (RefSeq) Fanconi anemia group J protein [K15362; EC 5.6.2.3]
RMI2 (142021636): RecQ-mediated genome instability protein 2 [K15365]
PIAS4 (142002186): E3 SUMO-protein ligase PIAS4 isoform X1 [K16065; EC 2.3.2.27]
SYCP3 (142020026): (RefSeq) synaptonemal complex protein 3 isoform X1 [K19528]
ABRAXAS1 (142012812): BRCA1-A complex subunit Abraxas [K20774]
UIMC1 (142021234): BRCA1-A complex subunit RAP80 [K20775]
BABAM1 (142002261): BRISC and BRCA1-A complex member 1 [K20776]
RNF168 (142018298): (RefSeq) E3 ubiquitin-protein ligase RNF168 [K20779; EC 2.3.2.31]
TP53BP1 (142019737): tumor suppressor p53-binding protein 1 [K20915]
NSMCE2 (142009122): E3 SUMO-protein ligase NSE2 [K22756; EC 2.3.2.-]
FIGNL1 (142008730): fidgetin-like protein 1 [K22766; EC 5.6.2.-]
SMC5 (142013427): structural maintenance of chromosomes protein 5 [K22803]
NSMCE1 (142021783): (RefSeq) non-structural maintenance of chromosomes element 1 homolog [K22817; EC 2.3.2.27]
142002882: non-structural maintenance of chromosomes element 3 [K22823]
NSMCE4A (142016198): non-structural maintenance of chromosomes element 4 [K22825]
ZSWIM7 (142023047): zinc finger SWIM domain-containing protein 7 [K25770]

This pathway is Homologous recombination - Carettochelys insculpta (pitted-shelled turtle).
KEGG pathway ciz03440
Class: Genetic Information Processing > Replication and repair
